IMP biosynthesis via de novo pathway in Kluyvera genomosp. 2

Class: Purine metabolism. Proteins placed by automatic annotation (unreviewed entries).

Sub-pathway: IMP from 5-formamido-1-(5-phospho-D-ribosyl)imidazole-4-carboxamide
Step 1 of 1: IMP cyclohydrolase (EC 3.5.4.10); phosphoribosylaminoimidazolecarboxamide formyltransferase (EC 2.1.2.3). Genes: purH (C8256_23105, A0A2T2XVW2)
  IMP + H2O = 5-formamido-1-(5-phospho-D-ribosyl)imidazole-4-carboxamide [RHEA:18445]
  (6R)-10-formyltetrahydrofolate + 5-amino-1-(5-phospho-beta-D-ribosyl)imidazole-4-carboxamide = 5-formamido-1-(5-phospho-D-ribosyl)imidazole-4-carboxamide + (6S)-5,6,7,8-tetrahydrofolate [RHEA:22192]

Sub-pathway: N(1)-(5-phospho-D-ribosyl)glycinamide from 5-phospho-alpha-D-ribose 1-diphosphate
Step 1 of 2: amidophosphoribosyltransferase (EC 2.4.2.14). Genes: purF (C8256_01285, A0A2T2Y7Y9)
  5-phospho-beta-D-ribosylamine + L-glutamate + diphosphate = 5-phospho-alpha-D-ribose 1-diphosphate + L-glutamine + H2O [RHEA:14905]
Step 2 of 2: phosphoribosylamine--glycine ligase (EC 6.3.4.13). Genes: purD (C8256_23110, A0A2T2XVU4)
  5-phospho-beta-D-ribosylamine + glycine + ATP = N(1)-(5-phospho-beta-D-ribosyl)glycinamide + ADP + phosphate + H(+) [RHEA:17453]

Sub-pathway: N(2)-formyl-N(1)-(5-phospho-D-ribosyl)glycinamide from N(1)-(5-phospho-D-ribosyl)glycinamide (10-formyl THF route)
Step 1 of 1: phosphoribosylglycinamide formyltransferase 1 (EC 2.1.2.2). Genes: purN (C8256_00600, A0A2T2Y7N0)
  N(1)-(5-phospho-beta-D-ribosyl)glycinamide + (6R)-10-formyltetrahydrofolate = N(2)-formyl-N(1)-(5-phospho-beta-D-ribosyl)glycinamide + (6S)-5,6,7,8-tetrahydrofolate + H(+) [RHEA:15053]

Sub-pathway: N(2)-formyl-N(1)-(5-phospho-D-ribosyl)glycinamide from N(1)-(5-phospho-D-ribosyl)glycinamide (formate route)
Step 1 of 1: phosphoribosylglycinamide formyltransferase 2 (EC 6.3.1.21). Genes: purT (C8256_14120, A0A2T2Y0S5)
  N(1)-(5-phospho-beta-D-ribosyl)glycinamide + formate + ATP = N(2)-formyl-N(1)-(5-phospho-beta-D-ribosyl)glycinamide + ADP + phosphate + H(+) [RHEA:24829]

Sub-pathway: 5-amino-1-(5-phospho-D-ribosyl)imidazole from N(2)-formyl-N(1)-(5-phospho-D-ribosyl)glycinamide
Step 1 of 2: phosphoribosylformylglycinamidine synthase (EC 6.3.5.3). Genes: purL (C8256_00185, A0A2T2Y7D3)
  N(2)-formyl-N(1)-(5-phospho-beta-D-ribosyl)glycinamide + L-glutamine + ATP + H2O = 2-formamido-N(1)-(5-O-phospho-beta-D-ribosyl)acetamidine + L-glutamate + ADP + phosphate + H(+) [RHEA:17129]
Step 2 of 2: phosphoribosylformylglycinamidine cyclo-ligase (EC 6.3.3.1). Genes: purM (C8256_00605, A0A2T2Y7L7)
  2-formamido-N(1)-(5-O-phospho-beta-D-ribosyl)acetamidine + ATP = 5-amino-1-(5-phospho-beta-D-ribosyl)imidazole + ADP + phosphate + H(+) [RHEA:23032]

Sub-pathway: 5-amino-1-(5-phospho-D-ribosyl)imidazole-4-carboxylate from 5-amino-1-(5-phospho-D-ribosyl)imidazole (N5-CAIR route)
Step 1 of 2: 5-(carboxyamino)imidazole ribonucleotide synthase (EC 6.3.4.18). Genes: purK (C8256_22225, A0A2T2XWK9)
  5-amino-1-(5-phospho-beta-D-ribosyl)imidazole + hydrogencarbonate + ATP = 5-carboxyamino-1-(5-phospho-D-ribosyl)imidazole + ADP + phosphate + 2 H(+) [RHEA:19317]
Step 2 of 2: 5-(carboxyamino)imidazole ribonucleotide mutase (EC 5.4.99.18). Genes: purE (C8256_22220, A0A2T2XWH1)
  5-carboxyamino-1-(5-phospho-D-ribosyl)imidazole + H(+) = 5-amino-1-(5-phospho-D-ribosyl)imidazole-4-carboxylate [RHEA:13193]

Sub-pathway: 5-amino-1-(5-phospho-D-ribosyl)imidazole-4-carboxamide from 5-amino-1-(5-phospho-D-ribosyl)imidazole-4-carboxylate
Step 1 of 2: phosphoribosylaminoimidazolesuccinocarboxamide synthase (EC 6.3.2.6). Genes: purC (C8256_00700, A0A2T2Y7P8)
  5-amino-1-(5-phospho-D-ribosyl)imidazole-4-carboxylate + L-aspartate + ATP = (2S)-2-[5-amino-1-(5-phospho-beta-D-ribosyl)imidazole-4-carboxamido]succinate + ADP + phosphate + 2 H(+) [RHEA:22628]
Step 2 of 2: adenylosuccinate lyase (EC 4.3.2.2). Genes: C8256_10220 (A0A2T2Y329)
  (2S)-2-[5-amino-1-(5-phospho-beta-D-ribosyl)imidazole-4-carboxamido]succinate = 5-amino-1-(5-phospho-beta-D-ribosyl)imidazole-4-carboxamide + fumarate [RHEA:23920]
  N(6)-(1,2-dicarboxyethyl)-AMP = fumarate + AMP [RHEA:16853]

Sub-pathway: formate from 10-formyl-5,6,7,8-tetrahydrofolate
Step 1 of 1: formyltetrahydrofolate deformylase (EC 3.5.1.10). Genes: purU (C8256_23525, A0A2T2XVM2)
  (6R)-10-formyltetrahydrofolate + H2O = (6S)-5,6,7,8-tetrahydrofolate + formate + H(+) [RHEA:19833]
